UDP-N-acetyl-alpha-D-glucosamine biosynthesis in Streptomyces griseorubiginosus

Class: Nucleotide-sugar biosynthesis. Proteins placed by automatic annotation (unreviewed entries).

Sub-pathway: UDP-N-acetyl-alpha-D-glucosamine from N-acetyl-alpha-D-glucosamine 1-phosphate
Step 1 of 1: UDP-N-acetylglucosamine diphosphorylase (EC 2.7.7.23); glucosamine-1-phosphate N-acetyltransferase (EC 2.3.1.157). Genes: glmU (AQJ54_37390, A0A101RR08)
  N-acetyl-alpha-D-glucosamine 1-phosphate + UTP + H(+) = UDP-N-acetyl-alpha-D-glucosamine + diphosphate [RHEA:13509]
  alpha-D-glucosamine 1-phosphate + acetyl-CoA = N-acetyl-alpha-D-glucosamine 1-phosphate + CoA + H(+) [RHEA:13725]
